Myo-inositol biosynthesis in Plasmodium yoelii yoelii

Class: Polyol metabolism. Proteins placed by automatic annotation (unreviewed entries).

Sub-pathway: myo-inositol from D-glucose 6-phosphate
Step 1 of 2: inositol-3-phosphate synthase (EC 5.5.1.4). Genes: PY03995 (Q7RHJ1)
  D-glucose 6-phosphate = 1D-myo-inositol 3-phosphate [RHEA:10716]
